# Ascorbate and aldarate metabolism - Terrihabitans soli
KEGG pathway tso00053
Organism: Terrihabitans soli (Prokaryotes > Bacteria > Alphaproteobacteria > Terrihabitans)
Derived from the reference map by orthology, which does not show that the pathway is active here.
Class: Metabolism > Carbohydrate metabolism

[UDP-GlcA/GalA biosynthesis, UDP-Glc => UDP-GlcA => UDP-GalA (module M00999, complete in this genome)]
Step 1: UDP-glucose => UDP-glucuronate. UDP-glucose + H2O + 2 NAD+ <=> UDP-glucuronate + 2 NADH + 2 H+ (R00286, EC 1.1.1.22). Catalysed by UDPglucose 6-dehydrogenase: ugdH (IZ6_07300), rkpK (IZ6_26760).
Step 2: UDP-glucuronate <=> UDP-D-galacturonate (R01385, EC 5.1.3.6). Catalysed by UDP-glucuronate 4-epimerase: IZ6_07310.

[Further reactions]
L-Arabinose <=> L-Arabinono-1,4-lactone. L-Arabinose + NAD+ <=> L-Arabinono-1,4-lactone + NADH + H+ (R01757, EC 1.1.1.376). Catalysed by L-arabinose 1-dehydrogenase [NAD(P)+]: IZ6_06580.
L-Arabinose <=> L-Arabinono-1,4-lactone. L-Arabinose + NADP+ <=> L-Arabinono-1,4-lactone + NADPH + H+ (R10787, EC 1.1.1.376). Catalysed by L-arabinose 1-dehydrogenase [NAD(P)+]: IZ6_06580.

[Modules complete in this genome]
UDP-GlcA/GalA biosynthesis, UDP-Glc => UDP-GlcA => UDP-GalA (M00999)
